Organism: Spirodela polyrhiza
Source: MapMan bin assignment (MapMan store resource 545)

Genes assigned to this bin (1):
- spipo0g0068200

MapMan bin: Multi-process regulation > ppGpp (hyperphosphorylated guanylate) signalling > ppGpp hydrolase (RSH1)
Identifier: 27.13.3
Parent bin: Multi-process regulation > ppGpp (hyperphosphorylated guanylate) signalling
